Hydrogenophaga_aromaticivorans_glc_nh3 (FreilichLab/Supplementary_methanogenesis): Drug metabolism - cytochrome P450
Organism: Hydrogenophaga aromaticivorans
4 reactions and 4 genes.
The model file names no subsystems; reactions are grouped by the subsystem or pathway that their identifiers have in BiGG, VMH, KEGG or MetaCyc, so a group may be only a fragment of its pathway.

1. 4-hydroxy-5-phenyltetrahydro-1,3-oxazin-2-one:NAD+ oxidoreductase (rxn11838_c0), EC 1.1.1.1
   4-Hydroxy-5-phenyltetrahydro-1,3-oxazin-2-one + NAD <-> 5-Phenyl-1,3-oxazinane-2,4-dione + H+ + NADH  (cytosol_0)
   Genes: fig_6666666_941697_peg_2404 or fig_6666666_941697_peg_2941 or fig_6666666_941697_peg_1059

2. 4 glutathionyl cyclophosphamide hydrolase (rxn11808_c0), EC 2.5.1.18
   GSH + Aldophosphamide <-> H2O + 4-Glutathionyl cyclophosphamide  (cytosol_0)
   Genes: fig_6666666_941697_peg_1747

3. 2-phenyl-1,3-propanediol monocarbamate:NAD+ oxidoreductase (rxn11834_c0), EC 1.1.1.1
   2-Phenyl-1,3-propanediol monocarbamate + NAD <-> H+ + NADH + 3-Carbamoyl-2-phenylpropionaldehyde  (cytosol_0)
   Genes: fig_6666666_941697_peg_2404 or fig_6666666_941697_peg_2941 or fig_6666666_941697_peg_1059

4. alcophosphamide:NAD+ oxidoreductase (rxn11809_c0), EC 1.1.1.1
   H+ + Aldophosphamide + NADH <-> Alcophosphamide + NAD  (cytosol_0)
   Genes: fig_6666666_941697_peg_2404 or fig_6666666_941697_peg_2941 or fig_6666666_941697_peg_1059

Genes: fig_6666666_941697_peg_2404, fig_6666666_941697_peg_2941, fig_6666666_941697_peg_1059, fig_6666666_941697_peg_1747